Glycolysis/gluconeogenesis in Streptococcus macedonicus ACA DC 198
Subsystem of AGORA2 Streptococcus macedonicus ACA DC 198, a genome-scale metabolic model of Streptococcus macedonicus ACA DC 198, version 2.01. It holds 22 reactions and 24 genes.

1. Acetyl Coenzyme A Synthetase (ACS), EC 6.2.1.1
   Acetate + ATP + CoA => Acetyl-CoA + AMP + Diphosphate  (cytosol)
   Rhea 23179; KEGG R00235; MetaNetX MNXR95413

2. pyruvate dehydrogenase (dihydrolipoamide) reversible (PDHbr), EC 2.3.1.12
   S-Acetyldihydrolipoamide + CoA <=> Acetyl-CoA + dihydrolipoamide  (cytosol)
   Genes: SMA_RS04095
   MetaNetX MNXR55828

3. pyruvate dehydrogenase (dihydrolipoamide dehydrogenase) (PDHc), EC 1.8.1.4
   dihydrolipoamide + NAD+ => H+ + lipoamide + NADH  (cytosol)
   Genes: SMA_RS04100 or SMA_RS00985
   MetaNetX MNXR55548

4. alcohol dehydrogenase (ethanol) (ALCD2x), EC 1.1.1.1, 1.1.1.71
   Ethanol + NAD+ <=> Acetaldehyde + H+ + NADH  (cytosol)
   Genes: SMA_RS08930
   Rhea 25293; KEGG R00754; MetaNetX MNXR95725

5. Enolase (ENO), EC 4.2.1.11
   D-Glycerate 2-phosphate <=> H2O + Phosphoenolpyruvate  (cytosol)
   Genes: SMA_RS07140
   Rhea 10167; KEGG R00658; MetaNetX MNXR97932

6. Pyruvate Kinase (PYK), EC 2.7.1.40
   ADP + H+ + Phosphoenolpyruvate => ATP + Pyruvate  (cytosol)
   Genes: SMA_RS04585
   Rhea 18160; KEGG R00200; MetaNetX MNXR103371

7. L-Lactate Dehydrogenase (LDH_L), EC 1.1.1.27
   L-lactate + NAD+ <=> H+ + NADH + Pyruvate  (cytosol)
   Genes: SMA_RS05230 or SMA_RS10805 or SMA_RS06295 or SMA_RS10810
   Rhea 23447; KEGG R00703; MetaNetX MNXR101040

8. fructose-1-phosphate kinase (FRUK), EC 2.7.1.56
   ATP + D-Fructose 1-phosphate => ADP + D-Fructose 1,6-bisphosphate + H+  (cytosol)
   Genes: SMA_RS06120 and (SMA_RS05720 or SMA_RS01200)
   MetaNetX MNXR2301

9. Fructose-Bisphosphate Aldolase (FBA), EC 4.1.2.13
   D-Fructose 1,6-bisphosphate <=> Dihydroxyacetone phosphate + Glyceraldehyde 3-phosphate  (cytosol)
   Genes: SMA_RS01675
   Rhea 14732; KEGG R01068; MetaNetX MNXR99459

10. Triose-Phosphate Isomerase (TPI), EC 5.3.1.1
   Dihydroxyacetone phosphate <=> Glyceraldehyde 3-phosphate  (cytosol)
   Genes: SMA_RS07410
   KEGG R01015; MetaNetX MNXR104918

11. glyceraldehyde-3-phosphate dehydrogenase (NADP+) irreversible (D_GLY3PRi)
   Glyceraldehyde 3-phosphate + H2O + NADP+ => 3-Phospho-D-glycerate + 2 H+ + NADPH  (cytosol)
   Genes: SMA_RS03595

12. Phosphoglycerate Kinase (PGK), EC 2.7.2.3
   3-Phospho-D-glycerate + ATP <=> 3-Phospho-D-glyceroyl phosphate + ADP  (cytosol)
   Genes: SMA_RS09175
   Rhea 14804; KEGG R01512; MetaNetX MNXR102538

13. Glyceraldehyde-3-Phosphate Dehydrogenase (GAPD), EC 1.2.1.12, 1.2.1.59
   Glyceraldehyde 3-phosphate + NAD+ + phosphate <=> 3-Phospho-D-glyceroyl phosphate + H+ + NADH  (cytosol)
   Genes: SMA_RS09180
   Rhea 10303; KEGG R01061; MetaNetX MNXR100040

14. Phosphoglycerate Mutase (PGM), EC 5.4.2.1, 5.4.2.11, 5.4.2.12
   D-Glycerate 2-phosphate <=> 3-Phospho-D-glycerate  (cytosol)
   Genes: SMA_RS03230
   Rhea 15904; KEGG R01518; MetaNetX MNXR102547

15. Hexokinase (D-Glucose:ATP) (HEX1), EC 2.7.1.1, 2.7.1.2
   ATP + D-glucose => ADP + D-Glucose 6-phosphate + H+  (cytosol)
   Genes: SMA_RS05735 or SMA_RS02970
   Rhea 17828; KEGG R00299; MetaNetX MNXR100612

16. alpha-D-Glucose 6-phosphate ketol-isomerase (G6PI), EC 5.3.1.9
   D-Glucose 6-phosphate <=> beta-D-glucose 6-phosphate  (cytosol)
   Genes: SMA_RS09935
   MetaNetX MNXR69084

17. beta-D-Glucose 6-phosphate ketol-isomerase (G6PI3), EC 5.3.1.9
   beta-D-glucose 6-phosphate <=> D-Fructose 6-phosphate  (cytosol)
   Genes: SMA_RS09935
   MetaNetX MNXR82946

18. Phosphofructokinase (PFK), EC 2.7.1.11
   ATP + D-Fructose 6-phosphate => ADP + D-Fructose 1,6-bisphosphate + H+  (cytosol)
   Genes: SMA_RS04580
   MetaNetX MNXR102507

19. Glucose-6-Phosphate Isomerase (PGI), EC 5.3.1.9
   D-Glucose 6-phosphate <=> D-Fructose 6-phosphate  (cytosol)
   Genes: SMA_RS09935
   MetaNetX MNXR102535

20. Phosphoglucomutase (PGMT), EC 5.4.2.2, 5.4.2.5, 5.4.2.8
   D-Glucose 1-phosphate <=> D-Glucose 6-phosphate  (cytosol)
   Genes: SMA_RS05195
   KEGG R08639; MetaNetX MNXR102548

21. ATPD-glucose 6-phosphotransferase (HEXb), EC 2.7.1.1
   ATP + beta D-glucose => ADP + beta-D-glucose 6-phosphate + H+  (cytosol)
   Genes: SMA_RS05735 or SMA_RS02970
   MetaNetX MNXR5673

22. Phosphofructokinase (PFK_2), EC 2.7.1.11
   ATP + D-Tagatose 6-phosphate => ADP + H+ + D-Tagatose 1,6-biphosphate  (cytosol)
   Genes: ((SMA_RS05720 or SMA_RS01200) and SMA_RS06120) or SMA_RS04580
   MetaNetX MNXR4173

Genes: SMA_RS08930, SMA_RS03595, SMA_RS07140, SMA_RS01675, SMA_RS06120, SMA_RS05720, SMA_RS01200, SMA_RS09935, SMA_RS09180, SMA_RS05735, SMA_RS02970, SMA_RS05230, SMA_RS10805, SMA_RS06295, SMA_RS10810, SMA_RS04095, SMA_RS04100, SMA_RS00985, SMA_RS04580, SMA_RS09175, SMA_RS03230, SMA_RS05195, SMA_RS04585, SMA_RS07410